One carbon pool by folate - Paraburkholderia kururiensis
KEGG pathway phun00670
Organism: Paraburkholderia kururiensis (Prokaryotes > Bacteria > Betaproteobacteria > Paraburkholderia)
Derived from the reference map by orthology, which does not show that the pathway is active here.
Only part of this genome's gene assignments is listed here.
Class: Metabolism > Metabolism of cofactors and vitamins

Betaine biosynthesis, choline => betaine (module M00555, complete in this genome):
Step 1: Choline => Betaine aldehyde. Choline + Acceptor <=> Betaine aldehyde + Reduced acceptor (R01025, EC 1.1.99.1). Catalysed by choline dehydrogenase: betA (U0042_27590).
Step 2: Betaine aldehyde => Betaine. Betaine aldehyde + NAD+ + H2O <=> Betaine + NADH + 2 H+ (R02565, EC 1.2.1.8). Catalysed by betaine-aldehyde dehydrogenase: betB (U0042_27585). Alternatively: Betaine aldehyde + NADP+ + H2O <=> Betaine + NADPH + 2 H+ (R02566, EC 1.2.1.8). Catalysed by betaine-aldehyde dehydrogenase: betB.

Methionine degradation (module M00035, partly present):
Step 1: L-Methionine => S-Adenosyl-L-methionine. Orthophosphate + Diphosphate + S-Adenosyl-L-methionine <=> ATP + L-Methionine + H2O (R00177, EC 2.5.1.6). Catalysed by S-adenosylmethionine synthetase: metK (U0042_20000).
Step 2: S-Adenosyl-L-methionine => S-Adenosyl-L-homocysteine. S-Adenosyl-L-methionine + DNA cytosine <=> S-Adenosyl-L-homocysteine + 5-Methylcytosine in DNA (R04858, EC 2.1.1.37). Catalysed by DNA (cytosine-5)-methyltransferase 1: U0042_18330, dcm (U0042_23705).
Step 3: S-Adenosyl-L-homocysteine => L-Homocysteine. S-Adenosyl-L-homocysteine + H2O <=> Adenosine + L-Homocysteine (R00192, EC 3.13.2.1). Catalysed by adenosylhomocysteinase: ahcY (U0042_18495).
Step 4: L-Serine + L-Homocysteine => L-Cystathionine. Reaction R01290.

Further reactions:
- 5,10-Methylenetetrahydrofolate <=> 5,10-Methenyltetrahydrofolate. 5,10-Methylenetetrahydrofolate + NADP+ <=> 5,10-Methenyltetrahydrofolate + NADPH (R01220, EC 1.5.1.5). Catalysed by methylenetetrahydrofolate dehydrogenase (NADP+) / methenyltetrahydrofolate cyclohydrolase: folD (U0042_09335), folD (U0042_26070).
- 5,10-Methenyltetrahydrofolate <=> 10-Formyltetrahydrofolate. 5,10-Methenyltetrahydrofolate + H2O <=> 10-Formyltetrahydrofolate + H+ (R01655, EC 3.5.4.9). Catalysed by methylenetetrahydrofolate dehydrogenase (NADP+) / methenyltetrahydrofolate cyclohydrolase: folD.
- Tetrahydrofolate <=> 5,10-Methylenetetrahydrofolate. [Protein]-S8-aminomethyldihydrolipoyllysine + Tetrahydrofolate <=> Dihydrolipoylprotein + 5,10-Methylenetetrahydrofolate + Ammonia (R04125, EC 2.1.2.10). Catalysed by glycine cleavage system T protein (aminomethyltransferase): gcvT (U0042_19050).
- 5,10-Methylenetetrahydrofolate => 5-Methyltetrahydrofolate. 5-Methyltetrahydrofolate + NAD+ <=> 5,10-Methylenetetrahydrofolate + NADH + H+ (R07168, EC 1.5.1.54). Catalysed by methylenetetrahydrofolate reductase (NADH): metF (U0042_18485).
- 5,10-Methenyltetrahydrofolate => Folinic acid. Folinic acid <=> 5,10-Methenyltetrahydrofolate + H2O (R02300, EC 2.1.2.10). Catalysed by glycine cleavage system T protein (aminomethyltransferase): gcvT.
- 5,10-Methenyltetrahydrofolate => Tetrahydrofolate. 5'-Phosphoribosylglycinamide + 5,10-Methenyltetrahydrofolate + H2O <=> 5'-Phosphoribosyl-N-formylglycinamide + Tetrahydrofolate (R04326, EC 2.1.2.2). Catalysed by phosphoribosylglycinamide formyltransferase 1: purN (U0042_15640).
- 10-Formyltetrahydrofolate => Tetrahydrofolate. 10-Formyltetrahydrofolate + H2O <=> Formate + Tetrahydrofolate (R00944, EC 3.5.1.10). Catalysed by formyltetrahydrofolate deformylase: purU (U0042_09340), purU (U0042_21090).
- 10-Formyltetrahydrofolate <=> Tetrahydrofolate. 10-Formyltetrahydrofolate + 5'-Phosphoribosylglycinamide <=> Tetrahydrofolate + 5'-Phosphoribosyl-N-formylglycinamide (R04325, EC 2.1.2.2). Catalysed by phosphoribosylglycinamide formyltransferase 1: purN.
- 10-Formyltetrahydrofolate <=> Tetrahydrofolate. 10-Formyltetrahydrofolate + 1-(5'-Phosphoribosyl)-5-amino-4-imidazolecarboxamide <=> Tetrahydrofolate + 1-(5'-Phosphoribosyl)-5-formamido-4-imidazolecarboxamide (R04560, EC 2.1.2.3). Catalysed by phosphoribosylaminoimidazolecarboxamide formyltransferase / IMP cyclohydrolase: purH (U0042_16355).

Other genes on the map:
- gcvP (U0042_19060): glycine cleavage system P protein (glycine dehydrogenase) [K00281; EC 1.4.4.2]
- lpdA (U0042_12180): dihydrolipoyl dehydrogenase [K00382; EC 1.8.1.4]
- lpdA (U0042_26095): dihydrolipoyl dehydrogenase [K00382; EC 1.8.1.4]
- gcvH (U0042_19055): glycine cleavage system H protein [K02437]

Modules complete in this genome:
- Betaine biosynthesis, choline => betaine (M00555)
- Glycine cleavage system (M00621)
